A KEGG organism pathway
Organism: Crotalus tigris (Tiger rattlesnake) (Eukaryotes > Animals > Reptiles > Squamata)
Derived from the reference map by orthology, which does not show that the pathway is active here.

Interactions and regulation (reference wiring, genes placed by orthology)
- LAMC3 group (LAMC3, LAMB4, LAMA2, LAMA1, LAMA3, LAMA5, LAMA4, LAMB1, LAMB3, LAMC1, LAMC2, 120303027 [LAMB2], 120315900 [LAMB2]) activates the complex of ITGB1 + ITGA3.
- VCAM1 activates the complex of ITGA9 + ITGB1.
- FN1 activates the complex of ITGB1 + ITGA5.
- FN1 activates the complex of ITGAV + ITGB1.
- COL1A1 group (COL1A1, COL1A2, COL2A1, COL4A2, COL4A1, COL4A5, COL4A6, COL4A3, COL4A4, COL6A2, COL6A3, COL6A1, COL9A2, COL9A1, COL9A3, 120304932 [COL6A], 120304995 [COL6A], 120304996 [COL6A]) activates the complex of ITGB1 + ITGA1.
- LAMC3 group activates the complex of ITGB1 + ITGA1.
- COL1A1 group activates the complex of ITGA2 + ITGB1.
- LAMC3 group activates the complex of ITGA2 + ITGB1.
- CHAD activates the complex of ITGA2 + ITGB1.
- RELN activates the complex of ITGB1 + ITGA3.
- COMP group (COMP, THBS4, THBS2, THBS3, THBS1) activates the complex of ITGB1 + ITGA3.
- LAMC3 group activates the complex of ITGB1 + ITGA6.
- SPP1 activates the complex of ITGA9 + ITGB1.
- TNN/TNR/TNC activates the complex of ITGA9 + ITGB1.
- VCAM1 activates the complex of ITGB1 + ITGA4.
- 120302502 [CDH1] activates ITGB7.
- C3/120310464 [C3] activates the complex of 120302296 [ITGAM] + ITGB2.
- FGB/FGG/120309603 [FGA] activates the complex of 120302296 [ITGAM] + ITGB2.
- FN1 activates the complex of ITGA8 + ITGB1.
- VTN activates the complex of ITGA8 + ITGB1.
- TNN/TNR/TNC activates the complex of ITGA8 + ITGB1.
- FBN1 activates the complex of ITGB1 + ITGA5.
- SPP1 activates the complex of ITGB1 + ITGA5.
- COMP group activates the complex of ITGB1 + ITGA5.
- SPP1 activates the complex of ITGAV + ITGB1.
- VTN activates the complex of ITGAV + ITGB1.
- VTN activates the complex of ITGAV + ITGB3.
- FN1 activates the complex of ITGAV + ITGB3.
- VWF activates the complex of ITGAV + ITGB3.
- SPP1 activates the complex of ITGAV + ITGB3.
- COL1A1 group activates the complex of ITGA10 + ITGB1.
- COL1A1 group activates the complex of ITGA11 + ITGB1.
- LAMC3 group activates the complex of ITGB1 + ITGA7.
- LAMC3 group activates the complex of ITGA6 + ITGB4.
- FN1 activates the complex of ITGA4 + ITGB7.
- FN1 activates the complex of ITGB1 + ITGA4.
- SPP1 activates the complex of ITGB1 + ITGA4.
- COMP group activates the complex of ITGB1 + ITGA4.
- VCAM1 activates the complex of ITGA4 + ITGB7.
- C3/120310464 [C3] activates ITGB2.
- FGB/FGG/120309603 [FGA] activates ITGB2.
- VCAM1 activates ITGB2.
- FGB/FGG/120309603 [FGA] activates ITGB2.
- The complex of NPNT + FREM1 + FRAS1 activates the complex of ITGA8 + ITGB1.
- FN1 activates the complex of ITGA2B + ITGB3.
- VWF activates the complex of ITGA2B + ITGB3.
- COMP group activates the complex of ITGA2B + ITGB3.
- FGB/FGG/120309603 [FGA] activates the complex of ITGA2B + ITGB3.
- COMP group activates the complex of ITGAV + ITGB3.
- VTN activates the complex of ITGAV + ITGB5.
- IBSP activates the complex of ITGAV + ITGB5.
- SPP1 activates the complex of ITGAV + ITGB5.
- DMP1 activates the complex of ITGAV + ITGB3.
- FGB/FGG/120309603 [FGA] activates the complex of ITGAV + ITGB3.
- TGFB1 activates the complex of ITGAV + ITGB5.
- SPP1 activates the complex of ITGA4 + ITGB7.
- FN1 activates ITGB2.
- VTN activates the complex of ITGA2B + ITGB3.
- FN1 activates the complex of ITGB6 + ITGAV.
- TNN/TNR/TNC activates the complex of ITGB6 + ITGAV.
- FN1 activates the complex of ITGB8 + ITGAV.
- TGFB1 activates the complex of ITGB6 + ITGAV.
- TGFB1 activates the complex of ITGB8 + ITGAV.
- CHAD group (LAMC3, CHAD, COL1A1, COL1A2, COL2A1, COL4A2, COL4A1, COL4A5, COL4A6, COL4A3, COL4A4, COL6A2, COL6A3, COL6A1, COL9A2, COL9A1, COL9A3, COMP, THBS4, THBS2, THBS3, FREM1, DMP1, FBN1, FGB, FGG, LAMB4, FN1, NPNT, LAMA2, LAMA1, TNN, TNR, TNC, IBSP, LAMA3, LAMA5, LAMA4, LAMB1, LAMB3, LAMC1, LAMC2, RELN, SPP1, TGFB1, THBS1, C3, VCAM1, VTN, VWF, FRAS1, 120304932 [COL6A], 120304995 [COL6A], 120304996 [COL6A], 120309603 [FGA], 120303027 [LAMB2], 120315900 [LAMB2], 120310464 [C3], 120302502 [CDH1]) activates the complex of ITGB1 group (ITGB1, ITGB2, ITGB3, ITGB4, ITGB5, ITGB6, ITGB7, ITGB8) + ITGA11 group (ITGA11, ITGA6, ITGA1, ITGA2, ITGA2B, ITGA3, ITGA4, ITGA5, ITGA7, ITGA9, ITGAL, ITGAV, ITGA10, ITGA8, 120302296 [ITGAM]).
- The complex of ITGB1 group + ITGA11 group activates FLNA/FLNB, TLN2/TLN1, VCL, PXN, ACTN1/ACTN4, FERMT2/FERMT1/FERMT3, the complex of PARVA/PARVB + LIMS1/LIMS2 + ILK, PTK2 and SRC.
- PXN activates ACTG1/ACTB/120305545 [ACTB_G1].
- VCL activates ACTG1/ACTB/120305545 [ACTB_G1].
- TLN2/TLN1 activates ACTG1/ACTB/120305545 [ACTB_G1].
- FLNA/FLNB activates ACTG1/ACTB/120305545 [ACTB_G1].
- The complex of PARVA/PARVB + LIMS1/LIMS2 + ILK activates ACTG1/ACTB/120305545 [ACTB_G1] and ARHGEF6.
- ARHGEF6 activates RAC1 group (RAC1, RAC2, RAC3, 120303014 [RAC2]) and CDC42.
- CDC42 indirectly activates ACTG1/ACTB/120305545 [ACTB_G1].
- RAC1 group indirectly activates ACTG1/ACTB/120305545 [ACTB_G1].
- ACTN1/ACTN4 activates ACTG1/ACTB/120305545 [ACTB_G1].
- SRC activates PIK3R2 group (PIK3R2, PIK3R1, PIK3CB, PIK3CA, PIK3CD, 120297322 [PIK3R1_2_3], 120299739 [PIK3CA_B_D]).
- PIK3R2 group indirectly activates AKT1/AKT2/AKT3.
- AKT1/AKT2/AKT3 activates MTOR by phosphorylation.
- PTK2 activates PIK3R2 group.
- ILK inhibits GSK3B by phosphorylation.
- ILK activates AKT1/AKT2/AKT3 by phosphorylation.
- GSK3B inhibits CTNNB1 by phosphorylation.
- CTNNB1 indirectly activates CCND1/CCND3.
- EGF group (EGF, VEGFC, HGF, IGF1, PDGFA, PDGFB, PGF, PDGFD, PDGFC, VEGFA, 120312052 [PDGFC_D], 120316470 [VEGFA]) activates EGFR group (EGFR, ERBB2, FLT1, FLT4, IGF1R, KDR, MET, PDGFRA, PDGFRB, 120319349 [FLT1]).
- EGFR group binds NCK2.
- NCK2 binds LIMS1/LIMS2.

Genes
- 120299739: phosphatidylinositol 4,5-bisphosphate 3-kinase catalytic subunit alpha isoform-like isoform X1 [K00922; EC 2.7.1.153]
- PIK3CB (120308507): phosphatidylinositol 4,5-bisphosphate 3-kinase catalytic subunit beta isoform isoform X1 [K00922; EC 2.7.1.153]
- PIK3CA (120313478): phosphatidylinositol 4,5-bisphosphate 3-kinase catalytic subunit alpha isoform [K00922; EC 2.7.1.153]
- PIK3CD (120319021): phosphatidylinositol 4,5-bisphosphate 3-kinase catalytic subunit delta isoform isoform X1 [K00922; EC 2.7.1.153]
- CTNNB1 (120304952): catenin beta-1 isoform X1 [K02105]
- 120297322: phosphoinositide-3-kinase regulatory subunit alpha/beta/delta [K02649]
- PIK3R2 (120305981): phosphatidylinositol 3-kinase regulatory subunit beta isoform X1 [K02649]
- PIK3R1 (120318076): phosphatidylinositol 3-kinase regulatory subunit alpha isoform X1 [K02649]
- GSK3B (120318667): glycogen synthase kinase-3 beta isoform X1 [K03083; EC 2.7.11.26]
- VWF (120296801): von Willebrand factor [K03900]
- 120309603: fibrinogen alpha chain [K03903]
- FGB (120309602): fibrinogen beta chain [K03904]
- FGG (120309604): fibrinogen gamma chain [K03905]
- C3 (120305432): complement C3 [K03990]
- 120310464: venom factor-like isoform X1 [K03990]
- EGF (120305920): epidermal growth factor [K04357]
- PDGFA (120315695): platelet-derived growth factor subunit A [K04359]
- EGFR (120305219): epidermal growth factor receptor isoform X1 [K04361; EC 2.7.10.1]
- PDGFRA (120316828): platelet-derived growth factor receptor alpha [K04363; EC 2.7.10.1]
- RAC1 (120315742): ras-related C3 botulinum toxin substrate 1 [K04392]
- CDC42 (120318942): cell division control protein 42 [K04393]
- FLNA (120301464): filamin-A isoform X1 [K04437]
- AKT1 (120312169): RAC-alpha serine/threonine-protein kinase isoform X1 [K04456; EC 2.7.11.1]
- AKT2 (120316371): RAC-beta serine/threonine-protein kinase isoform X1 [K04456; EC 2.7.11.1]
- AKT3 (120318620): RAC-gamma serine/threonine-protein kinase isoform X1 [K04456; EC 2.7.11.1]
- CCND1 (120316170): G1/S-specific cyclin-D1 isoform X1 [K04503]
- COMP (120298118): cartilage oligomeric matrix protein [K04659]
- THBS4 (120303777): thrombospondin-4 [K04659]
- THBS2 (120314045): thrombospondin-2 [K04659]
- THBS3 (120317128): thrombospondin-3 [K04659]
- ERBB2 (120315180): receptor tyrosine-protein kinase erbB-2 isoform X1 [K05083; EC 2.7.10.1]
- IGF1R (120316466): insulin-like growth factor 1 receptor isoform X1 [K05087; EC 2.7.10.1]
- PDGFRB (120306869): platelet-derived growth factor receptor beta [K05089; EC 2.7.10.1]
- FLT1 (120314133): vascular endothelial growth factor receptor 1 isoform X1 [K05096; EC 2.7.10.1]
- 120319349: vascular endothelial growth factor receptor kdr-like isoform X1 [K05096; EC 2.7.10.1]
- FLT4 (120306860): vascular endothelial growth factor receptor 3 isoform X1 [K05097; EC 2.7.10.1]
- KDR (120316823): vascular endothelial growth factor receptor 2 [K05098; EC 2.7.10.1]
- MET (120305326): hepatocyte growth factor receptor isoform X1 [K05099; EC 2.7.10.1]
- VEGFA (120307708): vascular endothelial growth factor A [K05448]
- 120316470: vascular endothelial growth factor A [K05448]
- VEGFC (120297704): vascular endothelial growth factor C/D [K05449]
- 120312052: platelet derived growth factor C/D [K05450]
- PDGFD (120313888): platelet derived growth factor C/D [K05450]
- PDGFC (120315885): platelet derived growth factor C/D [K05450]
- IGF1 (120305865): insulin-like growth factor 1 [K05459]
- HGF (120312565): hepatocyte growth factor [K05460]
- LAMC1 (120314964): laminin subunit gamma-1 [K05635]
- LAMB1 (120313018): laminin subunit beta-1 [K05636]
- LAMA2 (120299635): laminin subunit alpha-2 isoform X1 [K05637]
- LAMA1 (120306262): laminin subunit alpha-1 isoform X1 [K05637]
- 120302502: B-cadherin-like [K05689]
- 120305545: actin, clone 302-like [K05692]
- ACTG1 (120309394): actin, cytoplasmic 2 [K05692]
- ACTB (120315823): actin, cytoplasmic 1 [K05692]
- ACTN1 (120299300): alpha-actinin-1 isoform X1 [K05699]
- ACTN4 (120317114): alpha-actinin-4 isoform X1 [K05699]
- VCL (120306423): vinculin isoform X1 [K05700]
- SRC (120311632): proto-oncogene tyrosine-protein kinase Src isoform X1 [K05704; EC 2.7.10.2]
- FN1 (120307303): fibronectin isoform X1 [K05717]
- ITGAL (120302299): integrin alpha-L [K05718]
- ITGB1 (120308266): integrin beta-1 isoform X1 [K05719]
- PTK2 (120304233): focal adhesion kinase 1 isoform X1 [K05725; EC 2.7.10.2]
- ARHGEF6 (120313163): Rho guanine nucleotide exchange factor 6 [K05729]
- PXN (120303195): paxillin [K05760]
- COL1A1 (120303516): collagen alpha-1(I) chain isoform X1 [K06236]
- COL1A2 (120307150): collagen alpha-2(I) chain isoform X1 [K06236]
- COL4A2 (120300407): collagen alpha-2(IV) chain [K06237]
- COL4A1 (120300408): collagen alpha-1(IV) chain isoform X1 [K06237]
- COL4A5 (120310373): collagen alpha-5(IV) chain isoform X1 [K06237]
- COL4A6 (120310375): collagen alpha-6(IV) chain isoform X1 [K06237]
- COL4A3 (120311435): collagen alpha-3(IV) chain [K06237]
- COL4A4 (120311436): collagen alpha-4(IV) chain isoform X1 [K06237]
- COL6A2 (120300357): collagen alpha-2(VI) chain isoform X1 [K06238]
- COL6A3 (120300364): collagen alpha-3(VI) chain isoform X1 [K06238]
- COL6A1 (120300380): collagen alpha-1(VI) chain [K06238]
- 120304932: collagen alpha-6(VI) chain-like [K06238]
- 120304995: collagen alpha-6(VI) chain-like [K06238]
- 120304996: collagen alpha-6(VI) chain-like isoform X1 [K06238]
- LAMA3 (120301406): laminin subunit alpha-3 isoform X1 [K06240]
- LAMA5 (120309345): laminin subunit alpha-5 isoform X1 [K06240]
- LAMA4 (120311569): laminin subunit alpha-4 [K06241]
- 120303027: laminin subunit beta-2-like [K06243]
- 120315900: laminin subunit beta-4-like isoform X1 [K06243]
- LAMB3 (120316128): laminin subunit beta-3 [K06244]
- LAMB4 (120313019): laminin subunit beta-4 isoform X1 [K06245]
- LAMC2 (120314965): laminin subunit gamma-2 [K06246]
- LAMC3 (120308717): laminin subunit gamma-3 isoform X1 [K06247]
- CHAD (120307748): chondroadherin [K06248]
- RELN (120317294): reelin isoform X1 [K06249; EC 3.4.21.-]
- SPP1 (120316052): osteopontin [K06250]
- VTN (120319405): vitronectin [K06251]
- TNN (120310279): tenascin-N [K06252]
- TNR (120310303): tenascin-R [K06252]
- TNC (120311449): tenascin isoform X1 [K06252]
- IBSP (120316044): bone sialoprotein 2 [K06253]
- TLN2 (120306574): talin-2 [K06271]
- TLN1 (120319774): talin-1 isoform X1 [K06271]
- ILK (120310060): integrin-linked protein kinase [K06272; EC 2.7.11.1]
- PARVA (120306688): alpha-parvin isoform X1 [K06275]
- PARVB (120307080): beta-parvin isoform X1 [K06275]
- 120302296: integrin alpha-M-like [K06461]
- ITGB2 (120300396): integrin beta-2 isoform X1 [K06464]
- ITGA2B (120302614): integrin alpha-IIb isoform X1 [K06476]
- ITGA1 (120313756): integrin alpha-1 [K06480]
- ITGA2 (120313761): integrin alpha-2 [K06481]
- ITGA3 (120303491): integrin alpha-3 [K06482]
- ITGA4 (120298608): integrin alpha-4 [K06483]
- ITGA5 (120308545): integrin alpha-5 [K06484]
- ITGA6 (120316325): integrin alpha-6 isoform X1 [K06485]
- ITGAV (120310958): integrin alpha-V isoform X1 [K06487]
- ITGB3 (120302667): integrin beta-3 [K06493]
- ITGB4 (120301143): integrin beta-4 isoform X1 [K06525]
- VCAM1 (120310258): vascular cell adhesion protein 1 [K06527]
- ITGA7 (120306220): integrin alpha-7 isoform X1 [K06583]
- ITGA8 (120302747): integrin alpha-8 isoform X1 [K06584]
- ITGA9 (120305284): integrin alpha-9 [K06585]
- ITGA10 (120314886): integrin alpha-10 isoform X1 [K06586]
- ITGA11 (120320142): integrin alpha-11 isoform X1 [K06587]
- ITGB5 (120299200): integrin beta-5 isoform X1 [K06588]
- ITGB6 (120301313): integrin beta-6 isoform X1 [K06589]
- ITGB7 (120302350): integrin beta-7 isoform X1 [K06590]
- ITGB8 (120303155): integrin beta-8 isoform X1 [K06591]
- NPNT (120308239): nephronectin isoform X1 [K06824]
- FBN1 (120315152): fibrillin-1 isoform X1 [K06825]
- MTOR (120319057): serine/threonine-protein kinase mTOR isoform X1 [K07203; EC 2.7.11.1]
- 120303014: ras-related C3 botulinum toxin substrate 2 [K07860]
- RAC2 (120312420): ras-related C3 botulinum toxin substrate 2 [K07860]
- RAC3 (120308416): ras-related C3 botulinum toxin substrate 3 [K07861]
- COL9A2 (120301961): collagen alpha-2(IX) chain isoform X1 [K08131]
- COL9A1 (120309453): collagen alpha-1(IX) chain [K08131]
- COL9A3 (120314758): collagen alpha-3(IX) chain isoform X1 [K08131]
- CCND3 (120306647): G1/S-specific cyclin-D3 isoform X1 [K10152]
- TGFB1 (120319885): transforming growth factor beta-1 proprotein [K13375]
- THBS1 (120307674): thrombospondin-1 [K16857]
- PGF (120311775): placenta growth factor [K16859]
- FERMT1 (120315312): kindlin 1 [K17082]
- FERMT2 (120297694): kindlin 2 [K17083]
- FERMT3 (120317033): kindlin 3 [K17084]
- PDGFB (120304652): platelet-derived growth factor subunit B [K17386]
- COL2A1 (120303322): collagen alpha-1(II) chain isoform X1 [K19719]
- NCK2 (120301035): NCK adaptor protein 2 [K19862]
- DMP1 (120316054): dentin matrix acidic phosphoprotein 1 [K23328]
- LIMS1 (120302824): LIM and senescent cell antigen-like-containing domain protein 1/2 [K23354]
- LIMS2 (120309666): LIM and senescent cell antigen-like-containing domain protein 1/2 [K23354]
- FRAS1 (120296746): extracellular matrix protein FRAS1 isoform X1 [K23379]
- FREM1 (120317250): FRAS1-related extracellular matrix protein 1 isoform X1 [K23380]
- FLNB (120310094): filamin-B isoform X1 [K27392]

Name of this pathway: Integrin signaling - Crotalus tigris (Tiger rattlesnake)
KEGG pathway ctig04518
